Pentose phosphate pathway in Hoeflea marina

Class: Carbohydrate degradation. Proteins placed by automatic annotation (unreviewed entries).

Sub-pathway: D-ribose 5-phosphate from D-ribulose 5-phosphate (non-oxidative stage)
Step 1 of 1: ribose-5-phosphate isomerase (EC 5.3.1.6). Genes: rpiA (DFR52_1011162, A0A317PUU8)
  aldehydo-D-ribose 5-phosphate = D-ribulose 5-phosphate [RHEA:14657]

Sub-pathway: D-glyceraldehyde 3-phosphate and beta-D-fructose 6-phosphate from D-ribose 5-phosphate and D-xylulose 5-phosphate (non-oxidative stage)
Step 2 of 3: transaldolase (EC 2.2.1.2). Genes: tal (DFR52_105321, A0A317PF54)
  D-sedoheptulose 7-phosphate + D-glyceraldehyde 3-phosphate = D-erythrose 4-phosphate + beta-D-fructose 6-phosphate [RHEA:17053]

Sub-pathway: D-ribulose 5-phosphate from D-glucose 6-phosphate (oxidative stage)
Step 1 of 3: glucose-6-phosphate dehydrogenase (NADP(+)) (EC 1.1.1.49); glucose-6-phosphate dehydrogenase [NAD(P)(+)] (EC 1.1.1.363). Genes: zwf (DFR52_10210, A0A317PJZ2)
  D-glucose 6-phosphate + NADP(+) = 6-phospho-D-glucono-1,5-lactone + NADPH + H(+) [RHEA:15841]
Step 2 of 3: 6-phosphogluconolactonase (EC 3.1.1.31). Genes: pgl (DFR52_1029, A0A317PM51)
  6-phospho-D-glucono-1,5-lactone + H2O = 6-phospho-D-gluconate + H(+) [RHEA:12556]
Step 3 of 3: phosphogluconate dehydrogenase (NADP(+)-dependent, decarboxylating) (EC 1.1.1.44). Genes: DFR52_11213 (A0A317PG33)
  6-phospho-D-gluconate + NADP(+) = D-ribulose 5-phosphate + CO2 + NADPH [RHEA:10116]
